# RNA degradation - Cyanobacterium sp. HL-69
KEGG pathway cyl03018
Organism: Cyanobacterium sp. HL-69 (Prokaryotes > Bacteria > Cyanobacteriota > Cyanobacterium)
Derived from the reference map by orthology, which does not show that the pathway is active here.
Class: Genetic Information Processing > Folding, sorting and degradation

Genes:
rne (AA637_04145): ribonuclease E Rne [K08300; EC 3.1.26.12]
eno (AA637_05090): enolase Eno [K01689; EC 4.2.1.11]
pnp (AA637_02205): polyribonucleotide nucleotidyltransferase Pnp [K00962; EC 2.7.7.8]
AA637_00920: ribonuclease II [K12573; EC 3.1.13.1]
rnr (AA637_04240): ribonuclease R rnr [K12573; EC 3.1.13.1]
deaD (AA637_01750): ATP-dependent RNA helicase DeaD [K05592; EC 5.6.2.7]
recQ (AA637_10715): ATP-dependent DNA helicase RecQ [K03654; EC 5.6.2.4]
recQ-2 (AA637_14705): ATP-dependent DNA helicase RecQ [K03654; EC 5.6.2.4]
rnj (AA637_01690): ribonuclease J [K12574; EC 3.1.-.-]
dnaK (AA637_08025): Hsp70 family cation channel-forming heat shock protein [K04043]
AA637_08290: Hsp70 family cation channel-forming heat shock protein [K04043]
AA637_12790: Hsp70 family cation channel-forming heat shock protein [K04043]
groEL (AA637_05700): chaperonin GroEL [K04077; EC 5.6.1.7]
groEL-2 (AA637_06715): chaperonin GroL [K04077; EC 5.6.1.7]
hfq (AA637_14740): RNA chaperone Hfq [K03666]
ppk (AA637_04695): polyphosphate kinase Ppk [K00937; EC 2.7.4.1]
